A KEGG organism pathway
Organism: Kryptolebias marmoratus (mangrove rivulus) (Eukaryotes > Animals > Fishes > other Teleostei)
Projected from a reference pathway through KEGG orthologs, so not all of it need apply to this organism.

Genes:
* pikfyve (108238853): 1-phosphatidylinositol 3-phosphate 5-kinase isoform X1 [K00921; EC 2.7.1.150]
* lipf (108228936): gastric triacylglycerol lipase [K01052; EC 3.1.1.13]
* ppt2b (108237780): lysosomal thioesterase PPT2 isoform X1 [K01074; EC 3.1.2.22]
* ppt1 (108249591): palmitoyl-protein thioesterase 1 [K01074; EC 3.1.2.22]
* 108249862: lysosomal thioesterase PPT2-like [K01074; EC 3.1.2.22]
* nagpa (108240306): N-acetylglucosamine-1-phosphodiester alpha-N-acetylglucosaminidase isoform X1 [K01125; EC 3.1.4.45]
* galns (108229109): N-acetylgalactosamine-6-sulfatase [K01132; EC 3.1.6.4]
* arsa (108230082): arylsulfatase A [K01134; EC 3.1.6.8]
* arsb (108251298): arylsulfatase B [K01135; EC 3.1.6.12]
* ids (108240015): iduronate 2-sulfatase isoform X1 [K01136; EC 3.1.6.13]
* gnsa (108233312): N-acetylglucosamine-6-sulfatase isoform X1 [K01137; EC 3.1.6.14]
* gnsb (108245369): glucosamine (N-acetyl)-6-sulfatase (Sanfilippo disease IIID), b [K01137; EC 3.1.6.14]
* 108234321: deoxyribonuclease-2-alpha isoform X1 [K01158; EC 3.1.22.1]
* dnase2b (108234386): deoxyribonuclease-2-beta [K01158; EC 3.1.22.1]
* 108245565: deoxyribonuclease-2-beta-like [K01158; EC 3.1.22.1]
* 108245566: deoxyribonuclease-2-alpha [K01158; EC 3.1.22.1]
* dnase2 (108246009): deoxyribonuclease-2-alpha [K01158; EC 3.1.22.1]
* 108238303: sialidase-1-like [K01186; EC 3.2.1.18]
* 108238467: sialidase-1-like [K01186; EC 3.2.1.18]
* gla (108231387): alpha-galactosidase A [K01189; EC 3.2.1.22]
* manba (108251677): beta-mannosidase isoform X1 [K01192; EC 3.2.1.25]
* 108233834: beta-glucuronidase [K01195; EC 3.2.1.31]
* 108233835: beta-glucuronidase [K01195; EC 3.2.1.31]
* hyal2a (108231210): hyaluronidase-2 [K01197; EC 3.2.1.35]
* hyal1 (108231224): hyaluronidase-1 isoform X2 [K01197; EC 3.2.1.35]
* hyal3 (108233042): hyaluronidase-3 [K01197; EC 3.2.1.35]
* si:dkey-72l14.3 (108233059): glyco_hydro_56 domain-containing protein [K01197; EC 3.2.1.35]
* hyal2b (108247372): hyaluronidase-2 [K01197; EC 3.2.1.35]
* hyal6 (108247453): hyaluronoglucosaminidase 6 [K01197; EC 3.2.1.35]
* hyal4 (108247456): hyaluronidase-4 [K01197; EC 3.2.1.35]
* 108247457: hyaluronidase PH-20-like [K01197; EC 3.2.1.35]
* 108247463: hyaluronidase PH-20-like [K01197; EC 3.2.1.35]
* gba1 (108241067): lysosomal acid glucosylceramidase [K01201; EC 3.2.1.45]
* galcb (108245031): galactocerebrosidase isoform X1 [K01202; EC 3.2.1.46]
* naga (108247662): alpha-N-acetylgalactosaminidase [K01204; EC 3.2.1.49]
* naglu (108245152): alpha-N-acetylglucosaminidase [K01205; EC 3.2.1.50]
* 108237909: tissue alpha-L-fucosidase [K01206; EC 3.2.1.51]
* fuca2 (108239026): plasma alpha-L-fucosidase [K01206; EC 3.2.1.51]
* idua (108234892): alpha-L-iduronidase [K01217; EC 3.2.1.76]
* ctsc (108244622): dipeptidyl peptidase 1 [K01275; EC 3.4.14.1]
* tpp1 (108236790): tripeptidyl-peptidase 1 [K01279; EC 3.4.14.9]
* ctsba (108237382): cathepsin B [K01363; EC 3.4.22.1]
* 108240069: cathepsin B [K01363; EC 3.4.22.1]
* ctsl.1 (108232067): cathepsin L.1 [K01365; EC 3.4.22.15]
* cts12 (108243365): procathepsin L [K01365; EC 3.4.22.15]
* 108245870: procathepsin L [K01365; EC 3.4.22.15]
* 108245871: procathepsin L [K01365; EC 3.4.22.15]
* ctsh (108230028): pro-cathepsin H [K01366; EC 3.4.22.16]
* 108237393: pro-cathepsin H [K01366; EC 3.4.22.16]
* ctss2.1 (108243190): cathepsin S, ortholog2, tandem duplicate 1 [K01368; EC 3.4.22.27]
* lgmn (108236324): legumain [K01369; EC 3.4.22.34]
* ctsk (108243181): cathepsin K [K01371; EC 3.4.22.38]
* ctsf (108237985): cathepsin F [K01373; EC 3.4.22.41]
* ctso (108236687): cathepsin O [K01374; EC 3.4.22.42]
* napsa (108236192): napsin-A [K01379; EC 3.4.23.5]
* nots (108250475): nothepsin [K01382; EC 3.4.23.34]
* aga (108236680): N(4)-(beta-N-acetylglucosaminyl)-L-asparaginase [K01444; EC 3.5.1.26]
* sgsh (108236263): N-sulphoglucosamine sulphohydrolase [K01565; EC 3.10.1.1]
* atp6v1h (108232937): V-type H+-transporting ATPase subunit H [K02144]
* atp6v1ab (108230230): V-type proton ATPase catalytic subunit A [K02145; EC 7.1.2.2]
* 108236878: V-type proton ATPase catalytic subunit A-like [K02145; EC 7.1.2.2]
* atp6v0d1 (108242092): V-type H+-transporting ATPase subunit d [K02146]
* 108248540: V-type H+-transporting ATPase subunit d [K02146]
* atp6v1b2a (108239171): V-type H+-transporting ATPase subunit B [K02147]
* atp6v1b2b (108242569): V-type H+-transporting ATPase subunit B [K02147]
* 108234181: V-type H+-transporting ATPase subunit C [K02148]
* atp6v1c1b (108237864): V-type H+-transporting ATPase subunit C [K02148]
* atp6v1c2 (108245084): V-type H+-transporting ATPase subunit C [K02148]
* atp6v1d (108233517): V-type H+-transporting ATPase subunit D [K02149]
* atp6v1e1b (108233293): V-type H+-transporting ATPase subunit E [K02150]
* atp6v1e1a (108237511): V-type H+-transporting ATPase subunit E [K02150]
* atp6v1g1 (108229117): V-type H+-transporting ATPase subunit G [K02152]
* atp6v0e1 (108245798): V-type H+-transporting ATPase subunit e [K02153]
* atp6v0e2 (108246298): V-type H+-transporting ATPase subunit e [K02153]
* atp6v0a2a (108232729): V-type H+-transporting ATPase subunit a [K02154]
* atp6v0a2b (108234644): V-type H+-transporting ATPase subunit a [K02154]
* tcirg1b (108242317): V-type H+-transporting ATPase subunit a [K02154]
* atp6v0a1a (108243810): V-type H+-transporting ATPase subunit a [K02154]
* 108245167: V-type H+-transporting ATPase subunit a [K02154]
* atp6v0cb (108237137): V-type H+-transporting ATPase 16kDa proteolipid subunit [K02155]
* atp6v0ca (108242915): V-type H+-transporting ATPase 16kDa proteolipid subunit [K02155]
* atp6v0b (108241629): V-type H+-transporting ATPase 21kDa proteolipid subunit [K03661]
* atp6ap1b (108237580): V-type H+-transporting ATPase S1 subunit [K03662]
* atp6ap1a (119617287): V-type H+-transporting ATPase S1 subunit [K03662]
* lamtor3 (108245021): ragulator complex protein LAMTOR3 [K04370]
* clta (108241495): clathrin light chain A [K04644]
* cltb (108242085): clathrin light chain B [K04645]
* cltcl1 (108233730): clathrin heavy chain [K04646]
* 108238160: clathrin heavy chain [K04646]
* cltca (108250671): clathrin heavy chain [K04646]
* mcoln1b (108236061): mucolipin-1b [K04992]
* mcoln1a (108242693): mucolipin-1a [K04992]
* mcoln2 (108230642): mucolipin-2 isoform X1 [K04993]
* mcoln3b (108238441): mucolipin-3 [K04994]
* mcoln3a (108241664): mucolipin-3 [K04994]
* clcn7 (108236220): H(+)/Cl(-) exchange transporter 7 isoform X1 [K05016]
* tlr3 (108231511): toll-like receptor 3 [K05401]
* tlr9 (108235265): toll-like receptor 7 [K05404]
* tlr7 (108239750): toll-like receptor 7 [K05404]
* abca2 (108245632): ATP-binding cassette sub-family A member 2 isoform X1 [K05642]
* abca5 (108250250): ATP-binding cassette sub-family A member 5 isoform X1 [K05648]
* abcb9 (108246433): ATP-binding cassette sub-family B member 9 isoform X1 [K05656]
* pla2g15 (108246911): group XV phospholipase A2 [K06129; EC 3.1.1.5]
* cd63 (108237672): CD63 antigen [K06497]
* 108247818: CD63 antigen [K06497]
* cd68 (108242311): CD68 antigen [K06501]
* lamp2 (108231351): lysosomal-associated membrane protein 1/2 [K06528]
* lamp1b (108232362): lysosomal-associated membrane protein 1/2 [K06528]
* lamp1a (108251586): lysosomal-associated membrane protein 1/2 [K06528]
* cd164 (108240132): CD164 antigen [K06546]
* lamp3 (108238410): lysosomal-associated membrane protein 3 [K06562]
* igf2r (108250280): cation-independent mannose-6-phosphate receptor [K06564]
* mtor (108233102): serine/threonine-protein kinase mTOR [K07203; EC 2.7.11.1]
* rptor (108248226): regulatory associated protein of mTOR [K07204]
* 108235796: Ras-related protein Rab-7A [K07897; EC 3.6.5.2]
* rab7a (108241217): Ras-related protein Rab-7A [K07897; EC 3.6.5.2]
* si:dkey-13a21.4 (108244383): Ras-related protein Rab-7A [K07897; EC 3.6.5.2]
* 108229389: ADP-ribosylation factor-like protein 8 [K07955]
* arl8ba (108231173): ADP-ribosylation factor-like protein 8 [K07955]
* arl8bb (108244413): ADP-ribosylation factor-like protein 8 [K07955]
* slc2a6 (108236177): MFS transporter, SP family, solute carrier family 2 (facilitated glucose transporter), member 6 [K08144]
* gnptab (108233168): N-acetylglucosamine-1-phosphotransferase subunits alpha/beta [K08239; EC 2.7.8.17]
* mlst8 (119616574): target of rapamycin complex subunit LST8 [K08266]
* bloc1s4 (108238843): biogenesis of lysosome-related organelles complex 1 subunit 4 [K08366]
* stx17 (108241129): syntaxin 17 [K08491]
* snap29 (108233575): synaptosomal-associated protein 29 [K08509]
* vamp8 (108234894): vesicle-associated membrane protein 8 [K08512]
* si:ch73-234b20.5 (108250367): vesicle-associated membrane protein 8 [K08512]
* vamp7 (108237933): vesicle-associated membrane protein 7 [K08515]
* 108232812: cathepsin Z [K08568; EC 3.4.18.1]
* ctsz (108235675): cathepsin Z [K08568; EC 3.4.18.1]
* 108236644: cathepsin Z [K08568; EC 3.4.18.1]
* 108228826: transcription factor E3 isoform X2 [K09105]
* tfe3b (108244409): transcription factor E3b isoform X2 [K09105]
* mitfb (108231924): melanocyte inducing transcription factor b isoform X1 [K09455]
* mitfa (108247580): melanocyte inducing transcription factor a isoform X1 [K09455]
* gnptg (108237199): N-acetylglucosamine-1-phosphotransferase subunit gamma [K10087]
* m6pr (108235439): cation-dependent mannose-6-phosphate receptor [K10089]
* 108239721: toll-like receptor 8 [K10170]
* si:dkey-192p21.6 (108240660): heparan-alpha-glucosaminide N-acetyltransferase isoform X1 [K10532; EC 2.3.1.78]
* hgsnat (108241548): heparan-alpha-glucosaminide N-acetyltransferase [K10532; EC 2.3.1.78]
* telo2 (108237087): telomere length regulation protein [K11137]
* 108237869: AP-2 complex subunit alpha [K11824]
* ap2a1 (108248463): AP-2 complex subunit alpha [K11824]
* ap2b1 (108238077): AP-2 complex subunit beta-1 [K11825]
* 108239504: AP-2 complex subunit mu-1 [K11826]
* ap2s1 (108243497): AP-2 complex subunit sigma-1 [K11827]
* slc17a5 (108242371): MFS transporter, ACS family, solute carrier family 17 (sodium-dependent inorganic phosphate cotransporter), member 5 [K12301]
* si:ch1073-513e17.1 (108247926): MFS transporter, ACS family, solute carrier family 17 (sodium-dependent inorganic phosphate cotransporter), member 5 [K12301]
* entpd4 (108236441): ectonucleoside triphosphate diphosphohydrolase 4 isoform X1 [K12305; EC 3.6.1.6]
* mfsd8l1 (108234272): MFS transporter, DHA1 family, ceroid-lipofuscinosis neuronal protein 7 [K12307]
* mfsd8 (108234830): MFS transporter, DHA1 family, ceroid-lipofuscinosis neuronal protein 7 [K12307]
* mfsd8l2 (108238243): MFS transporter, DHA1 family, ceroid-lipofuscinosis neuronal protein 7 [K12307]
* glb1 (108231869): beta-galactosidase [K12309; EC 3.2.1.23]
* ctbs (108234369): di-N-acetylchitobiase [K12310; EC 3.2.1.-]
* man2b1 (108240322): lysosomal alpha-mannosidase [K12311; EC 3.2.1.24]
* gaa2 (108231909): lysosomal alpha-glucosidase [K12316; EC 3.2.1.20]
* gaa (108239235): lysosomal alpha-glucosidase isoform X1 [K12316; EC 3.2.1.20]
* asah1b (108233727): N-acylsphingosine amidohydrolase (acid ceramidase) 1b [K12348; EC 3.5.1.23]
* smpd1 (108236892): sphingomyelin phosphodiesterase isoform X1 [K12350; EC 3.1.4.12]
* cln6a (108234766): ceroid-lipofuscinosis neuronal protein 6 [K12359]
* cln8 (108233657): ceroid-lipofuscinosis neuronal protein 8 [K12360]
* hexa (108229974): beta-hexosaminidase subunit alpha [K12373; EC 3.2.1.52]
* hexb (108244779): beta-hexosaminidase subunit beta isoform X1 [K12373; EC 3.2.1.52]
* arsg (108237176): arylsulfatase G [K12381; EC 3.1.6.-]
* sftpba (108232742): prosaposin [K12382]
* sftpbb (108234611): surfactant protein Bb isoform X1 [K12382]
* gm2a (108248963): ganglioside GM2 activator [K12383]
* 108231077: lysosome membrane protein 2 [K12384]
* scarb2c (108232667): lysosome membrane protein 2 [K12384]
* scarb2a (108233742): lysosome membrane protein 2 [K12384]
* npc1 (108241713): Niemann-Pick C1 protein [K12385]
* ctns (108249472): cystinosin [K12386]
* laptm4a (108233509): lysosomal-associated transmembrane protein [K12387]
* 108234148: lysosomal-associated transmembrane protein [K12387]
* laptm4b (108240636): lysosomal-associated transmembrane protein [K12387]
* si:dkey-159a18.1 (108233213): sortilin [K12388]
* sort1b (108236843): sortilin [K12388]
* 108246871: sortilin [K12388]
* cln3 (108229363): battenin [K12389]
* 108229441: battenin [K12389]
* cln5 (108232476): ceroid-lipofuscinosis neuronal protein 5 [K12390]
* ap1g1 (108228606): AP-1 complex subunit gamma-1 [K12391]
* ap1g2 (108238648): AP-1 complex subunit gamma-1 [K12391]
* ap1b1 (108234615): AP-1 complex subunit beta-1 [K12392]
* ap1m1 (108232766): AP-1 complex subunit mu [K12393]
* ap1m3 (108238464): AP-1 complex subunit mu [K12393]
* ap1m2 (108244365): AP-1 complex subunit mu [K12393]
* 108240201: AP-1 complex subunit sigma 1/2 [K12394]
* ap1s1 (108242253): AP-1 complex subunit sigma 1/2 [K12394]
* ap1s3b (108245521): AP-1 complex subunit sigma 1/2 [K12394]
* 108250539: AP-1 complex subunit sigma 1/2 [K12394]
* ap1s3a (108249463): AP-1 complex subunit sigma-3 [K12395]
* ap3d1 (108230781): AP-3 complex subunit delta [K12396]
* 108248321: AP-3 complex subunit beta [K12397]
* ap3b1a (108249303): AP-3 complex subunit beta [K12397]
* ap3m1 (108233954): AP-3 complex subunit mu [K12398]
* ap3m2 (108235015): AP-3 complex subunit mu [K12398]
* 108233775: AP-3 complex subunit sigma [K12399]
* ap3s2 (108243315): AP-3 complex subunit sigma [K12399]
* ap4e1 (108230103): AP-4 complex subunit epsilon-1 [K12400]
* ap4b1 (108249174): AP-4 complex subunit beta-1 [K12401]
* ap4m1 (108228946): AP-4 complex subunit mu-1 [K12402]
* ap4s1 (108250503): AP-4 complex subunit sigma-1 [K12403]
* ctsa (108250713): lysosomal protective protein [K13289; EC 3.4.16.5]
* si:ch211-122f10.4 (108251491): cathepsin A-like [K13289; EC 3.4.16.5]
* 108233286: Niemann-Pick C2 protein [K13443]
* sumf1 (108235606): formylglycine-generating enzyme [K13444; EC 1.8.3.7]
* tpcn2 (108237840): two pore calcium channel protein 2 isoform X1 [K14077]
* slc36a1 (108243977): solute carrier family 36 (proton-coupled amino acid transporter) [K14209]
* acp5a (108236303): tartrate-resistant acid phosphatase type 5a [K14379; EC 3.1.3.2]
* acp2 (108248492): lysosomal acid phosphatase [K14410; EC 3.1.3.2]
* slc15a4 (108236505): solute carrier family 15 (peptide/histidine transporter), member 3/4 [K14638]
* slc38a9 (108242563): solute carrier family 38 (sodium-coupled neutral amino acid transporter), member 9 [K14995]
* tfeb (108235756): transcription factor EB isoform X1 [K15590]
* akt1s1 (108237767): proline-rich AKT1 substrate 1 [K16184]
* rraga (108247415): Ras-related GTP-binding protein A/B [K16185]
* rragca (108240375): Ras-related GTP-binding protein C/D [K16186]
* 108249593: Ras-related GTP-binding protein C/D [K16186]
* lamtor5 (108236788): ragulator complex protein LAMTOR5 [K16344]
* bloc1s2 (108243382): biogenesis of lysosome-related organelles complex 1 subunit 2 [K16750]
* tpcn1 (108234584): two pore calcium channel protein 1 isoform X2 [K16896]
* vps26a (108237290): vacuolar protein sorting-associated protein 26A/B [K18466]
* vps26b (108243095): vacuolar protein sorting-associated protein 26A/B [K18466]
* vps29 (108230890): vacuolar protein sorting-associated protein 29 [K18467]
* vps35 (108251747): vacuolar protein sorting-associated protein 35 [K18468]
* ap5b1 (108251366): AP-5 complex subunit beta-1 [K19022]
* ap5s1 (108250495): AP-5 complex subunit sigma-1 [K19024]
* ap5z1 (108236057): AP-5 complex subunit zeta-1 [K19025]
* spg11 (108249320): spatacsin [K19026]
* zfyve26 (108236004): zinc finger FYVE domain-containing protein 26 [K19027]
* si:dkeyp-75b4.8 (108234787): lipopolysaccharide-induced tumor necrosis factor-alpha factor [K19363]
* vps13a (108234554): vacuolar protein sorting-associated protein 13A/C [K19525]
* vps13c (108248657): vacuolar protein sorting-associated protein 13A/C [K19525]
* snapin (108244462): SNARE-associated protein Snapin [K20002]
* 108239651: oxysterol-binding protein-related protein 1 isoform X1 [K20174]
* vps11 (108249511): vacuolar protein sorting-associated protein 11 [K20179]
* vps16 (108250859): vacuolar protein sorting-associated protein 16 [K20180]
* vps18 (108231723): vacuolar protein sorting-associated protein 18 [K20181]
* vps33a (108236450): vacuolar protein sorting-associated protein 33A [K20182]
* vps39 (108232109): Vam6/Vps39-like protein vacuolar protein sorting-associated protein 39 [K20183]
* vps41 (108230508): vacuolar protein sorting-associated protein 41 [K20184]
* bloc1s1 (108231538): biogenesis of lysosome-related organelles complex 1 subunit 1 [K20185]
* bloc1s5 (108243998): biogenesis of lysosome-related organelles complex 1 subunit 5 [K20187]
* bloc1s6 (108251192): biogenesis of lysosome-related organelles complex 1 subunit 6 [K20188]
* dtnbp1b (108239686): dysbindin [K20189]
* 108241180: dysbindin-like [K20189]
* 108249476: dysbindin [K20189]
* lamtor1 (108228373): ragulator complex protein LAMTOR1 [K20397]
* lamtor2 (108248878): ragulator complex protein LAMTOR2 [K20398]
* lamtor4 (108251753): ragulator complex protein LAMTOR4 [K20399]
* si:dkeyp-97e7.9 (108244388): DEP domain-containing mTOR-interacting protein [K20402]
* deptor (108249040): DEP domain-containing mTOR-interacting protein [K20402]
* tti1 (108233032): TELO2-interacting protein 1 [K20403]
* osbpl6 (108239798): oxysterol-binding protein-related protein 3/6/7 [K20463]
* 108241911: oxysterol-binding protein-related protein 3/6/7 [K20463]
* osbpl3b (108242023): oxysterol-binding protein-related protein 3/6/7 [K20463]
* 108245362: oxysterol-binding protein-related protein 3/6/7 [K20463]
* osbpl7 (108248033): oxysterol-binding protein-related protein 3/6/7 [K20463]
* osbpl5 (108237542): oxysterol-binding protein-related protein 5 [K20464]
* kxd1 (108239929): KxDL motif-containing protein 1 [K20818]
* borcs5 (108244219): BLOC-1 related complex subunit 5 [K20819]
* borcs6 (108233024): BLOC-1 related complex subunit 6 [K20820]
* borcs7 (108239116): BLOC-1 related complex subunit 7 [K20821]
* borcs8 (108230549): BLOC-1 related complex subunit 8 [K20822]
* slc11a2 (108235664): natural resistance-associated macrophage protein 2 isoform X1 [K21398]
* fig4a (108240055): phosphatidylinositol 3,5-bisphosphate 5-phosphatase [K22913; EC 3.1.3.-]
* plekhm1 (108249893): pleckstrin homology domain-containing family M member 1 [K23282]
* ostm1 (108240074): osteopetrosis-associated transmembrane protein 1 [K23863]
* 108233702: rabconnectin-3a [K24155]
* dmxl2 (108250263): rabconnectin-3a [K24155]
* rogdi (108250018): protein rogdi [K24628]
* 108245759: rabconnectin-3b [K24738]
* tmem175 (108239467): TMEM175 potassium channel family protein [K24915]
* si:ch211-15d5.11 (108232784): nuclear receptor coactivator 7 [K25442]
* ncoa7b (108240133): nuclear receptor coactivator 7 [K25442]
* lyset (108249103): lysosomal enzyme trafficking factor [K26747]
* gpr155a (108239763): lysosomal cholesterol signaling protein [K28455]
* gpr155b (108242290): lysosomal cholesterol signaling protein [K28455]

Name of this pathway: Lysosome - Kryptolebias marmoratus (mangrove rivulus)
KEGG pathway kmr04142
Class: Cellular Processes > Transport and catabolism

Lysosomes are membrane-delimited organelles in animal cells serving as the cell's main digestive compartment to which all sorts of macromolecules are delivered for degradation. They contain more than 40 hydrolases in an acidic environment (pH of about 5). After synthesis in the ER, lysosomal enzymes are decorated with mannose-6-phosphate residues, which are recognized by mannose-6-phosphate receptors in the trans-Golgi network. They are packaged into clathrin-coated vesicles and are transported to late endosomes. Substances for digestion are acquired by the lysosomes via a series of processes including endocytosis, phagocytosis, and autophagy.
